PpGpp biosynthesis in Halopseudomonas litoralis

Class: Purine metabolism. Proteins placed by automatic annotation (unreviewed entries).

Sub-pathway: ppGpp from GDP
Step 1 of 1: guanosine-3',5'-bis(diphosphate) 3'-diphosphatase (EC 3.1.7.2). Genes: SAMN05216198_3303 (A0A1H1WJZ5)
  guanosine 3',5'-bis(diphosphate) + H2O = GDP + diphosphate + H(+) [RHEA:14253]
